Na+-translocating Fd:NADH oxidoreductase in Sulfurihydrogenibium azorense Az-Fu1

Genome GCF_000021545.1 (Aquificota); 1 of 6 orthologous groups present.

- RnfG, Na+-translocating ferredoxin:NAD+ oxidoreductase RNF, RnfG subunit (COG4659; EC 7.2.1.2): SULAZ_RS04500 (WP_012673689.1, 193 aa)
  2 reduced [2Fe-2S]-[ferredoxin] + Na(+)(in) + NAD(+) + H(+) = 2 oxidized [2Fe-2S]-[ferredoxin] + Na(+)(out) + NADH
Not found in this genome: RnfA (COG4657), RnfB (COG2878), RnfC (COG4656), RnfD (COG4658), RnfE (COG4660)
